Pathway: Lysine degradation - Tepidanaerobacter acetatoxydans Re1
KEGG pathway tae00310
Organism: Tepidanaerobacter acetatoxydans Re1 (Prokaryotes > Bacteria > Clostridia > Tepidanaerobacter)
Projected from a reference pathway through KEGG orthologs, so not all of it need apply to this organism.
Class: Metabolism > Amino acid metabolism

## Reactions
  Enzyme N6-(dihydrolipoyl)lysine => Enzyme N6-(lipoyl)lysine. Enzyme N6-(dihydrolipoyl)lysine + NAD+ <=> Enzyme N6-(lipoyl)lysine + NADH + H+ (R07618, EC 1.8.1.4). Catalysed by dihydrolipoyl dehydrogenase: acoL (TepiRe1_0343), LPD (TepiRe1_0608), acoL (TepiRe1_0701).
  D-Lysine <=> 6-Amino-2-oxohexanoate. D-Lysine + 2-Oxo acid <=> 6-Amino-2-oxohexanoate + D-Amino acid (R02851, EC 2.6.1.21). Catalysed by D-alanine transaminase: dat (TepiRe1_0752).
  4-Trimethylammoniobutanal => 4-Trimethylammoniobutanoate. 4-Trimethylammoniobutanal + NAD+ + H2O <=> 4-Trimethylammoniobutanoate + NADH + H+ (R03283, EC 1.2.1.3). Catalysed by aldehyde dehydrogenase (NAD+): aldB (TepiRe1_0142).

## Compounds on the reference map, across all species
Acetyl-CoA; 2-Oxoglutarate; Glycine; Succinate; L-Lysine; Thiamin diphosphate; Butanoyl-CoA; Acetoacetate; 2-Oxoadipate; Acetoacetyl-CoA; L-Pipecolate; 5-Aminopentanoate; N6-(L-1,3-Dicarboxypropyl)-L-lysine; (S)-2,3,4,5-Tetrahydropyridine-2-carboxylate; Carnitine; Glutarate; Glutaryl-CoA; D-Lysine; Crotonoyl-CoA; L-2-Aminoadipate; 5-Aminopentanamide; (R)-2-Hydroxyglutarate; (3S)-3,6-Diaminohexanoate; (S)-3-Hydroxybutanoyl-CoA; 4-Trimethylammoniobutanal; 4-Trimethylammoniobutanoate; (3S,5S)-3,5-Diaminohexanoate; Procollagen 5-hydroxy-L-lysine; (3S)-3-Hydroxy-N6,N6,N6-trimethyl-L-lysine; Cadaverine; Protein lysine; N6-Acetyl-L-lysine; 5-Acetamidopentanoate; (S)-2-Hydroxyglutarate; 6-Amino-2-oxohexanoate; 5-Oxopentanoate; 5-Phosphooxy-L-lysine; (S)-5-Amino-3-oxohexanoic acid; N6,N6,N6-Trimethyl-L-lysine; D-Lysopine; L-2-Aminoadipate 6-semialdehyde; Delta1-Piperideine-2-carboxylate; 5-(D-Galactosyloxy)-L-lysine-procollagen; (2R,5S)-2,5-Diaminohexanoate; L-3-Aminobutyryl-CoA; Protein N6-methyl-L-lysine; Protein N6,N6-dimethyl-L-lysine; Protein N6,N6,N6-trimethyl-L-lysine; 6-Acetamido-2-oxohexanoate; 2-Amino-5-oxohexanoate; [Dihydrolipoyllysine-residue succinyltransferase] S-glutaryldihydrolipoyllysine; 5-Aminopentanal; Enzyme N6-(lipoyl)lysine; Enzyme N6-(dihydrolipoyl)lysine; L-Hydroxylysine; 4-Carboxy-1-hydroxybutyryl-ThPP

## Related pathways
  Citrate cycle (TCA cycle); Lysine biosynthesis; Biotin metabolism
